# Mycolic acid biosynthesis - Streptomyces subrutilus
KEGG pathway ssub00074
Organism: Streptomyces subrutilus (Prokaryotes > Bacteria > Actinomycetota > Streptomyces)
Derived from the reference map by orthology, which does not show that the pathway is active here.
Class: Metabolism > Lipid metabolism

Reactions:
  Acetyl-CoA => Malonyl-CoA. ATP + Acetyl-CoA + HCO3- <=> ADP + Orthophosphate + Malonyl-CoA (R00742, EC 6.4.1.2). Catalysed by acetyl-CoA/propionyl-CoA/long-chain acyl-CoA carboxylase, biotin carboxylase, biotin carboxyl carrier protein: CP968_13000.
  Malonyl-CoA + Acyl-carrier protein => Malonyl-[acyl-carrier protein]. Malonyl-CoA + Acyl-carrier protein <=> CoA + Malonyl-[acyl-carrier protein] (R01626, EC 2.3.1.39). Catalysed by [acyl-carrier-protein] S-malonyltransferase: CP968_22885.
  Long-chain trans-2-enoyl-[acyl-carrier protein] => Long-chain acyl-[acyl-carrier protein]. Long-chain acyl-[acyl-carrier protein] + NAD+ <=> Long-chain trans-2-enoyl-[acyl-carrier protein] + NADH + H+ (R13261, EC 1.3.1.118). Catalysed by meromycolic acid enoyl-[acyl-carrier protein] reductase: fabI (CP968_25520).
  Very-long-chain trans-2-enoyl-[acyl-carrier protein] => Very-long-chain acyl-[acyl-carrier protein]. Very-long-chain acyl-[acyl-carrier protein] + NAD+ <=> Very-long-chain trans-2-enoyl-[acyl-carrier protein] + NADH + H+ (R13265, EC 1.3.1.118). Catalysed by meromycolic acid enoyl-[acyl-carrier protein] reductase: fabI.
  Ultra-long-chain mono-unsaturated trans-2-enoyl-[acyl-carrier protein] => Ultra-long-chain mono-unsaturated acyl-[acyl-carrier protein]. Ultra-long-chain mono-unsaturated acyl-[acyl-carrier protein] + NAD+ <=> Ultra-long-chain mono-unsaturated trans-2-enoyl-[acyl-carrier protein] + NADH + H+ (R13269, EC 1.3.1.118). Catalysed by meromycolic acid enoyl-[acyl-carrier protein] reductase: fabI.
  Ultra-long-chain di-unsaturated trans-2-enoyl-[acyl-carrier protein] => Ultra-long-chain di-unsaturated acyl-[acyl-carrier protein]. Ultra-long-chain di-unsaturated acyl-[acyl-carrier protein] + NAD+ <=> Ultra-long-chain di-unsaturated trans-2-enoyl-[acyl-carrier protein] + NADH + H+ (R13273, EC 1.3.1.118). Catalysed by meromycolic acid enoyl-[acyl-carrier protein] reductase: fabI.
  Very-long-chain acyl-CoA => Very-long-chain alpha-carboxyacyl-CoA. ATP + Very-long-chain acyl-CoA + HCO3- <=> ADP + Orthophosphate + Very-long-chain alpha-carboxyacyl-CoA (R13256, EC 6.4.1.-). Catalysed by acetyl-CoA/propionyl-CoA/long-chain acyl-CoA carboxylase, biotin carboxylase, biotin carboxyl carrier protein: CP968_13000; propionyl-CoA/long-chain acyl-CoA carboxylase carboxyl transferase subunit: CP968_12980; acyl-CoA carboxylase epsilon subunit: CP968_12985.
  Apo-[acyl-carrier protein] => Acyl-carrier protein. CoA + Apo-[acyl-carrier protein] <=> Adenosine 3',5'-bisphosphate + Acyl-carrier protein (R01625, EC 2.7.8.7). Catalysed by holo-[acyl-carrier protein] synthase: CP968_13775.

Other genes on the map:
  CP968_03530: acyl carrier protein [K02078]
  CP968_16700: acyl carrier protein [K02078]
  CP968_22875: acyl carrier protein [K02078]
  CP968_30510: hypothetical protein [K02078]
  CP968_06605: acyl-ACP desaturase [K03921; EC 1.14.19.2, 1.14.19.11, 1.14.19.26]
